Organism: Cenchrus purpureus
Source: MapMan bin assignment (PLAZA 5.0)

Genes assigned to this bin (15):
GWHGAORA001083, GWHGAORA001099, GWHGAORA003193, GWHGAORA007050, GWHGAORA007079, GWHGAORA016756, GWHGAORA017637, GWHGAORA017644, GWHGAORA034389, GWHGAORA038141, GWHGAORA043436, GWHGAORA048707, GWHGAORA053886, GWHGAORA056461, GWHGAORA065237

MapMan bin: Protein biosynthesis > ribosome biogenesis > small ribosomal subunit (SSU) > SSU proteome > component RPS15a
Identifier: 17.1.3.1.17
Parent bin: Protein biosynthesis > ribosome biogenesis > small ribosomal subunit (SSU) > SSU proteome
